One subsystem of Path2Models BMID000000142794, a genome-scale metabolic model of butyrate-producing bacterium SS3/4: 8 reactions and 4 genes.
The model assigns no subsystems; reactions are grouped by the KEGG pathway of their KEGG reaction, so a group may be only a fragment of its pathway. Arrows are two-way because the pipeline did not curate directions.

1. Acetyl-CoA:acetyl-CoA C-acetyltransferase, EC 2.3.1.16, 2.3.1.9
   CoA + acetoacetyl-CoA(4-) <-> 2 acetyl-CoA(4-)  (intracellular)
   Genes: CK3_17840 or CK3_18910
   KEGG R00238

2. (S)-3-hydroxy-3-methylglutaryl-CoA acetoacetate-lyase (acetyl-CoA-forming), EC 4.1.3.4
   acetoacetate + acetyl-CoA(4-) <-> (3S)-3-hydroxy-3-methylglutaryl-CoA(5-)  (intracellular)
   Genes: CK3_33760
   KEGG R01360

3. L-Isoleucine:oxygen oxidoreductase (deaminating), EC 1.4.3.2
   H2O + L-isoleucine zwitterion + dioxygen <-> NH4(+) + hydrogen peroxide + (S)-3-methyl-2-oxovalerate  (intracellular)
   Genes: CK3_18320
   KEGG R02197

4. L-Isoleucine:2-oxoglutarate aminotransferase, EC 2.6.1.42, 2.6.1.67
   2-oxoglutarate + L-isoleucine zwitterion <-> (S)-3-methyl-2-oxovalerate + L-glutamate  (intracellular)
   Genes: CK3_18320
   KEGG R02199

5. L-Valine:2-oxoglutarate aminotransferase, EC 2.6.1.42, 2.6.1.6
   3-methyl-2-oxobutanoate + L-glutamate <-> L-valine zwitterion + 2-oxoglutarate  (intracellular)
   Genes: CK3_18320
   KEGG R01214

6. L-Leucine:2-oxoglutarate aminotransferase, EC 2.6.1.42, 2.6.1.6, 2.6.1.67
   4-methyl-2-oxopentanoate + L-glutamate <-> L-leucine zwitterion + 2-oxoglutarate  (intracellular)
   Genes: CK3_18320
   KEGG R01090

7. L-leucine:NAD+ oxidoreductase (deaminating), EC 1.4.1.9
   H(+) + NADH(2-) + NH4(+) + 4-methyl-2-oxopentanoate <-> L-leucine zwitterion + H2O + NAD(+)  (intracellular)
   Genes: CK3_18320
   KEGG R01088

8. L-Valine:NAD+ oxidoreductase(deaminating), EC 1.4.1.23, 1.4.1.9
   H(+) + NADH(2-) + NH4(+) + 3-methyl-2-oxobutanoate <-> L-valine zwitterion + H2O + NAD(+)  (intracellular)
   Genes: CK3_18320
   KEGG R01434

Genes: CK3_17840, CK3_18910, CK3_33760, CK3_18320

Subsystem: Valine, leucine and isoleucine degradation